Taurine and hypotaurine metabolism - Geitlerinema sp. PCC 7407
KEGG pathway gei00430
Organism: Geitlerinema sp. PCC 7407 (Prokaryotes > Bacteria > Cyanobacteriota > Geitlerinema)
The steps and any description are KEGG's general ones. This genome's genes are matched to them by orthology.
Only part of this genome's gene assignments is listed here.
Class: Metabolism > Metabolism of other amino acids

[Reactions]
* Acetyl phosphate <=> Acetate. ATP + Acetate <=> ADP + Acetyl phosphate (R00315, EC 2.7.2.1). Catalysed by acetate kinase: GEI7407_0479.
